Growth hormone receptor signaling

Organism: Canis familiaris
Source: Reactome R-CFA-982772; GO: growth hormone receptor signaling pathway via JAK-STAT (GO:0060397)

Inferred computationally, by protein orthology, from the curated human pathway; names of forms and residue numbers follow that pathway's proteins.

PMID: 20664532, 8548048, 17488973, 15601831

Part of: Cytokine Signaling in Immune system

Steps (the source gives no order):

Reaction 1: Lyn activates ERK
MAPKs + 4 ATP => p-T,Y MAPKs + 4 ADP
Location: cytosol
Catalyst: Growth Hormone:Growth Hormone Receptor-JAK2 dimer:LYN [plasma membrane], non-membrane spanning protein tyrosine kinase activity (active unit: LYN) (EC 2.7.10.2)
Where:
  MAPKs = any of MAPK1, MAPK3
  p-T,Y MAPKs = any of phospho-MAPK3(2-379) {O-phospho-L-threonine at 202, O4'-phospho-L-tyrosine at 204}, phospho-MAPK1
  phospho-MAPK1: with O-phospho-L-threonine at 185, O4'-phospho-L-tyrosine at 187
  Growth Hormone:Growth Hormone Receptor-JAK2 dimer:LYN = complex of Growth Hormone: Growth Hormone Receptor-JAK2 dimer, LYN
  Growth Hormone: Growth Hormone Receptor-JAK2 dimer = complex of GH1, Growth Hormone Receptor-JAK2 dimer
  Growth Hormone Receptor-JAK2 dimer = complex of 2 Growth Hormone Receptor:JAK2
  Growth Hormone Receptor:JAK2 = complex of JAK2, Ghost homologue of GHR(19-638)
PMID: 20664532, 18488018, 12845332

Reaction 2: PTP1B dephosphorylates GHR
4 H2O [cytosol] + Growth Hormone: Tyrosine phosphorylated Growth Hormone Receptor-p(Y1007)-JAK2 dimer:SHP2 [plasma membrane] => Growth Hormone:p(Y332,487,627)-Growth Hormone Receptor-p(Y1007)-JAK2 dimer:SHP2 [plasma membrane] + 4 Pi [cytosol]
Catalyst: Growth Hormone: Tyrosine phosphorylated Growth Hormone Receptor-p(Y1007)-JAK2 dimer:SHP2 [plasma membrane], protein tyrosine phosphatase activity (active unit: PTPN1) (EC 3.1.3.48)
Where:
  Growth Hormone: Tyrosine phosphorylated Growth Hormone Receptor-p(Y1007)-JAK2 dimer:SHP2 = complex of Growth Hormone: Tyrosine phosphorylated Growth Hormone Receptor-p(Y1007)-JAK2 dimer, PTPN1
  Growth Hormone: Tyrosine phosphorylated Growth Hormone Receptor-p(Y1007)-JAK2 dimer = complex of GH1, Tyrosine phosphorylated Growth Hormone Receptor:p(Y1007)-JAK2 dimer
  Tyrosine phosphorylated Growth Hormone Receptor:p(Y1007)-JAK2 dimer = complex of 2 Tyrosine phosphorylated Growth Hormone Receptor:p(Y1007)-JAK2
  Tyrosine phosphorylated Growth Hormone Receptor:p(Y1007)-JAK2 = complex of Ghost homologue of p-5Y-GHR(19-638), p-Y1007-JAK2
  p-Y1007-JAK2: with O4'-phospho-L-tyrosine at 1007
  Growth Hormone:p(Y332,487,627)-Growth Hormone Receptor-p(Y1007)-JAK2 dimer:SHP2 = complex of Growth Hormone:p(Y332,487,627)-Growth Hormone Receptor-p(Y1007)-JAK2 dimer, PTPN1
  Growth Hormone:p(Y332,487,627)-Growth Hormone Receptor-p(Y1007)-JAK2 dimer = complex of GH1, p(Y332,487,627)-Growth Hormone Receptor:p(Y1007)-JAK2 dimer
  p(Y332,487,627)-Growth Hormone Receptor:p(Y1007)-JAK2 dimer = complex of 2 p(Y332,487,627)-Growth Hormone Receptor:p(Y1007)-JAK2
  p(Y332,487,627)-Growth Hormone Receptor:p(Y1007)-JAK2 = complex of p-Y1007-JAK2, Ghost homologue of p-Y332,Y487,Y627-GHR(19-638)
PMID: 12907755

Reaction 3: JAK2 phosphorylation
4 ATP [cytosol] + PRLR ligands:PRLR:JAK2 dimer [plasma membrane] => PRLR ligands:Activated PRLR:p-Y1007-JAK2 dimer [plasma membrane] + 4 ADP [cytosol]
Activated by: PRLR ligands:Activated PRLR:JAK2 dimer:SH2B1 beta [plasma membrane]
Where:
  PRLR ligands:PRLR:JAK2 dimer = complex of Prolactin receptor ligands, PRLR:JAK2 dimer
  Prolactin receptor ligands = any of PRL, Placental lactogen, GH1
  Placental lactogen = complex of 2 GH1, Zn2+
  PRLR:JAK2 dimer = complex of 2 PRLR:JAK2
  PRLR:JAK2 = complex of PRLR, JAK2
  PRLR ligands:Activated PRLR:p-Y1007-JAK2 dimer = complex of Activated PRLR:p(Y1007)-JAK2 dimer, Prolactin receptor ligands
  Activated PRLR:p(Y1007)-JAK2 dimer = complex of 2 Activated PRLR:p(Y1007)-JAK2
  Activated PRLR:p(Y1007)-JAK2 = complex of PRLR, p-Y1007-JAK2
  PRLR ligands:Activated PRLR:JAK2 dimer:SH2B1 beta = complex of SH2B1-2, PRLR ligands:PRLR:JAK2 dimer
PMID: 20664532, 11445442, 16174768, 7515493, 15143188, 20304997, 8343952, 8188682, 12479803, 12456871, 10828073, 9111318, 8007942, 7508935
Follows, from another pathway: PRLR activation (in Prolactin receptor signaling)

Reaction 4: Growth hormone forms dimers and oligomers
GH1 => Growth hormone oligomer
Location: extracellular region
PMID: 19467614

Genes (9): GH1, JAK2, LYN, MAPK1, MAPK3, PRL, PRLR, PTPN1, SH2B1